Pathway: Novobiocin biosynthesis - Dactylosporangium roseum
KEGG pathway dros00401
Organism: Dactylosporangium roseum (Prokaryotes > Bacteria > Actinomycetota > Dactylosporangium)
Derived from the reference map by orthology, which does not show that the pathway is active here.
Only part of this genome's gene assignments is listed here.
Class: Metabolism > Biosynthesis of other secondary metabolites

## Reactions
  L-Tyrosine <=> 3-(4-Hydroxyphenyl)pyruvate. L-Tyrosine + 2-Oxoglutarate <=> 3-(4-Hydroxyphenyl)pyruvate + L-Glutamate (R00734, EC 2.6.1.1). Catalysed by aspartate aminotransferase: Drose_24850.
